A KEGG organism pathway
Organism: Xanthomonas cannabis DAR41331
Genes are placed on KEGG's reference pathway by orthology. The organism may not use every step.
Only part of this genome's gene assignments is listed here.

## Reactions
* L-Methionine => S-Adenosyl-L-methionine. Orthophosphate + Diphosphate + S-Adenosyl-L-methionine <=> ATP + L-Methionine + H2O (R00177, EC 2.5.1.6). Catalysed by S-adenosylmethionine synthetase: metK (RZV17_04270).

This pathway is Biosynthesis of various plant secondary metabolites - Xanthomonas cannabis DAR41331.
KEGG pathway xcd00999
Class: Metabolism > Biosynthesis of other secondary metabolites
